Organism: Geopseudomonas guangdongensis. Proteins placed by automatic annotation (unreviewed entries).

Sub-pathway: precorrin-2 from uroporphyrinogen III
Step 1 of 1: uroporphyrinogen-III C-methyltransferase (EC 2.1.1.107); precorrin-2 dehydrogenase (EC 1.3.1.76); sirohydrochlorin ferrochelatase (EC 4.99.1.4). Genes: cysG (SAMN05216580_2709, A0A1H2I4A8)
  uroporphyrinogen III + 2 S-adenosyl-L-methionine = precorrin-2 + 2 S-adenosyl-L-homocysteine + H(+) [RHEA:32459]
  precorrin-2 + NAD(+) = sirohydrochlorin + NADH + 2 H(+) [RHEA:15613]
  siroheme + 2 H(+) = sirohydrochlorin + Fe(2+) [RHEA:24360]

Pathway: siroheme biosynthesis (porphyrin-containing compound metabolism) in Geopseudomonas guangdongensis.
